One subsystem of EMBL GEMs Luteibacter rhizovicinus DSM 16549, a genome-scale metabolic model of Luteibacter rhizovicinus DSM 16549: 118 reactions and 43 genes.
The model file names no subsystems; reactions are grouped by the subsystem or pathway that their identifiers have in BiGG, VMH, KEGG or MetaCyc, so a group may be only a fragment of its pathway.

1. 3-oxoacyl-[acyl-carrier-protein] reductase (n-C4:0), EC 1.1.1.100
   Acetoacetyl-ACP + H+ + NADPH ⇌ (3R)-3-Hydroxyacyl-[acyl-carrier protein] + NADP+  (cytosol)
   Genes: WP_046966239.1 or WP_046966499.1 or WP_046966606.1 or WP_046968735.1 or WP_046969217.1

2. 3-hydroxyacyl-[acyl-carrier-protein] dehydratase (n-C4:0), EC 4.2.1.58
   (3R)-3-Hydroxyacyl-[acyl-carrier protein] → But-2-enoyl-[acyl-carrier protein] + H2O  (cytosol)
   Genes: WP_046966960.1 or WP_046968667.1

3. Enoyl-[acyl-carrier-protein] reductase (NADH) (n-C4:0), EC 2.3.1.-
   But-2-enoyl-[acyl-carrier protein] + H+ + NADH → Butyryl-ACP (n-C4:0ACP) + NAD+  (cytosol)
   Genes: WP_046965801.1 or WP_046968777.1

4. 3-oxoacyl-[acyl-carrier-protein] synthase (n-C6:0), EC 2.3.1.86
   Butyryl-ACP (n-C4:0ACP) + H+ + Malonyl-[acyl-carrier protein] → 3-Oxohexanoyl-[acyl-carrier protein] + Acyl carrier protein + CO2  (cytosol)
   Genes: WP_046966280.1 or WP_046966296.1 or WP_046966967.1 or WP_046968733.1 or WP_046968737.1 or WP_046969290.1

5. 3-oxoacyl-[acyl-carrier-protein] reductase (n-C6:0), EC 2.3.1.86
   3-Oxohexanoyl-[acyl-carrier protein] + H+ + NADPH ⇌ (R)-3-Hydroxyhexanoyl-[acyl-carrier protein] + NADP+  (cytosol)
   Genes: WP_046966239.1 or WP_046966499.1 or WP_046966606.1 or WP_046968735.1 or WP_046969217.1

6. 3-hydroxyacyl-[acyl-carrier-protein] dehydratase (n-C6:0), EC 4.2.1.59
   (R)-3-Hydroxyhexanoyl-[acyl-carrier protein] → H2O + Trans-Hex-2-enoyl-[acyl-carrier protein]  (cytosol)
   Genes: WP_046966960.1 or WP_046968667.1

7. Enoyl-[acyl-carrier-protein] reductase (NADH) (n-C6:0), EC 2.3.1.-
   H+ + NADH + Trans-Hex-2-enoyl-[acyl-carrier protein] → Hexanoyl-ACP (n-C6:0ACP) + NAD+  (cytosol)
   Genes: WP_046965801.1 or WP_046968777.1

8. 3-oxoacyl-[acyl-carrier-protein] synthase (n-C8:0), EC 2.3.1.86
   H+ + Hexanoyl-ACP (n-C6:0ACP) + Malonyl-[acyl-carrier protein] → 3-Oxooctanoyl-[acyl-carrier protein] + Acyl carrier protein + CO2  (cytosol)
   Genes: WP_046966280.1 or WP_046966296.1 or WP_046966967.1 or WP_046968733.1 or WP_046968737.1 or WP_046969290.1

9. 3-oxoacyl-[acyl-carrier-protein] reductase (n-C8:0), EC 2.3.1.86
   3-Oxooctanoyl-[acyl-carrier protein] + H+ + NADPH ⇌ (R)-3-Hydroxyoctanoyl-[acyl-carrier protein] + NADP+  (cytosol)
   Genes: WP_046966239.1 or WP_046966499.1 or WP_046966606.1 or WP_046968735.1 or WP_046969217.1

10. 3-hydroxyacyl-[acyl-carrier-protein] dehydratase (n-C8:0), EC 4.2.1.59
   (R)-3-Hydroxyoctanoyl-[acyl-carrier protein] → H2O + Trans-Oct-2-enoyl-[acyl-carrier protein]  (cytosol)
   Genes: WP_046966960.1 or WP_046968667.1

11. Enoyl-[acyl-carrier-protein] reductase (NADH) (n-C8:0), EC 2.3.1.-
   H+ + NADH + Trans-Oct-2-enoyl-[acyl-carrier protein] → NAD+ + Octanoyl-ACP (n-C8:0ACP)  (cytosol)
   Genes: WP_046965801.1 or WP_046968777.1

12. 3-oxoacyl-[acyl-carrier-protein] synthase (n-C10:0), EC 2.3.1.86
   H+ + Malonyl-[acyl-carrier protein] + Octanoyl-ACP (n-C8:0ACP) → 3-Oxodecanoyl-[acyl-carrier protein] + Acyl carrier protein + CO2  (cytosol)
   Genes: WP_046966280.1 or WP_046966296.1 or WP_046966967.1 or WP_046968733.1 or WP_046968737.1 or WP_046969290.1

13. 3-oxoacyl-[acyl-carrier-protein] reductase (n-C10:0), EC 2.3.1.86
   3-Oxodecanoyl-[acyl-carrier protein] + H+ + NADPH ⇌ (R)-3-Hydroxydecanoyl-[acyl-carrier protein] + NADP+  (cytosol)
   Genes: WP_046966239.1 or WP_046966499.1 or WP_046966606.1 or WP_046968735.1 or WP_046969217.1

14. 3-hydroxyacyl-[acyl-carrier-protein] dehydratase (n-C10:0), EC 4.2.1.59
   (R)-3-Hydroxydecanoyl-[acyl-carrier protein] → H2O + Trans-Dec-2-enoyl-[acyl-carrier protein]  (cytosol)
   Genes: WP_046966960.1 or WP_046968667.1

15. Enoyl-[acyl-carrier-protein] reductase (NADH) (n-C10:0), EC 2.3.1.-
   H+ + NADH + Trans-Dec-2-enoyl-[acyl-carrier protein] → Decanoyl-ACP (n-C10:0ACP) + NAD+  (cytosol)
   Genes: WP_046965801.1 or WP_046968777.1

16. 3-oxoacyl-[acyl-carrier-protein] synthase (n-C12:0), EC 2.3.1.86
   Decanoyl-ACP (n-C10:0ACP) + H+ + Malonyl-[acyl-carrier protein] → 3-Oxododecanoyl-[acyl-carrier protein] + Acyl carrier protein + CO2  (cytosol)
   Genes: WP_046966280.1 or WP_046966296.1 or WP_046966967.1 or WP_046968733.1 or WP_046968737.1 or WP_046969290.1

17. 3-oxoacyl-[acyl-carrier-protein] reductase (n-C12:0), EC 2.3.1.86
   3-Oxododecanoyl-[acyl-carrier protein] + H+ + NADPH ⇌ (R)-3-Hydroxydodecanoyl-[acyl-carrier protein] + NADP+  (cytosol)
   Genes: WP_046966239.1 or WP_046966499.1 or WP_046966606.1 or WP_046968735.1 or WP_046969217.1

18. 3-hydroxyacyl-[acyl-carrier-protein] dehydratase (n-C12:0), EC 4.2.1.59
   (R)-3-Hydroxydodecanoyl-[acyl-carrier protein] → H2O + Trans-Dodec-2-enoyl-[acyl-carrier protein]  (cytosol)
   Genes: WP_046966960.1 or WP_046968667.1

19. Enoyl-[acyl-carrier-protein] reductase (NADH) (n-C12:0), EC 2.3.1.-
   H+ + NADH + Trans-Dodec-2-enoyl-[acyl-carrier protein] → Dodecanoyl-ACP (n-C12:0ACP) + NAD+  (cytosol)
   Genes: WP_046965801.1 or WP_046968777.1

20. 3-oxoacyl-[acyl-carrier-protein] synthase (n-C14:0), EC 2.3.1.86
   Dodecanoyl-ACP (n-C12:0ACP) + H+ + Malonyl-[acyl-carrier protein] → 3-Oxotetradecanoyl-[acyl-carrier protein] + Acyl carrier protein + CO2  (cytosol)
   Genes: WP_046966280.1 or WP_046966296.1 or WP_046966967.1 or WP_046968733.1 or WP_046968737.1 or WP_046969290.1

21. 3-oxoacyl-[acyl-carrier-protein] reductase (n-C14:0), EC 2.3.1.86
   3-Oxotetradecanoyl-[acyl-carrier protein] + H+ + NADPH ⇌ (R)-3-Hydroxytetradecanoyl-[acyl-carrier protein] + NADP+  (cytosol)
   Genes: WP_046966239.1 or WP_046966499.1 or WP_046966606.1 or WP_046968735.1 or WP_046969217.1

22. 3-hydroxyacyl-[acyl-carrier-protein] dehydratase (n-C14:0), EC 4.2.1.59
   (R)-3-Hydroxytetradecanoyl-[acyl-carrier protein] → H2O + Trans-Tetradec-2-enoyl-[acyl-carrier protein]  (cytosol)
   Genes: WP_046966960.1 or WP_046968667.1

23. Enoyl-[acyl-carrier-protein] reductase (NADH) (n-C14:0), EC 2.3.1.-
   H+ + NADH + Trans-Tetradec-2-enoyl-[acyl-carrier protein] → Myristoyl-ACP (n-C14:0ACP) + NAD+  (cytosol)
   Genes: WP_046965801.1 or WP_046968777.1

24. 3-oxoacyl-[acyl-carrier-protein] synthase (n-C16:0), EC 2.3.1.86
   H+ + Malonyl-[acyl-carrier protein] + Myristoyl-ACP (n-C14:0ACP) → 3-Oxohexadecanoyl-[acyl-carrier protein] + Acyl carrier protein + CO2  (cytosol)
   Genes: WP_046966280.1 or WP_046966296.1 or WP_046966967.1 or WP_046968733.1 or WP_046968737.1 or WP_046969290.1

25. 3-oxoacyl-[acyl-carrier-protein] reductase (n-C16:0), EC 2.3.1.86
   3-Oxohexadecanoyl-[acyl-carrier protein] + H+ + NADPH ⇌ R-3-hydroxypalmitoyl-[acyl-carrier protein] + NADP+  (cytosol)
   Genes: WP_046966239.1 or WP_046966499.1 or WP_046966606.1 or WP_046968735.1 or WP_046969217.1

26. 3-hydroxyacyl-[acyl-carrier-protein] dehydratase (n-C16:0), EC 4.2.1.59
   R-3-hydroxypalmitoyl-[acyl-carrier protein] → H2O + Trans-Hexadec-2-enoyl-[acyl-carrier protein]  (cytosol)
   Genes: WP_046966960.1 or WP_046968667.1

27. Enoyl-[acyl-carrier-protein] reductase (NADH) (n-C16:0), EC 1.3.1.9
   H+ + NADH + Trans-Hexadec-2-enoyl-[acyl-carrier protein] → NAD+ + Palmitoyl-ACP (n-C16:0ACP)  (cytosol)
   Genes: WP_046965801.1 or WP_046968777.1

28. 3-oxoacyl-[acyl-carrier-protein] synthase (n-C18:0), EC 2.3.1.41
   H+ + Malonyl-[acyl-carrier protein] + Palmitoyl-ACP (n-C16:0ACP) → 3-Oxooctadecanoyl-[acyl-carrier protein] + Acyl carrier protein + CO2  (cytosol)
   Genes: WP_046966280.1 or WP_046966296.1 or WP_046966967.1 or WP_046968733.1 or WP_046968737.1 or WP_046969290.1

29. 3-oxoacyl-[acyl-carrier-protein] reductase (n-C18:0), EC 1.1.1.100
   3-Oxooctadecanoyl-[acyl-carrier protein] + H+ + NADPH ⇌ (R)-3-Hydroxyoctadecanoyl-[acyl-carrier protein] + NADP+  (cytosol)
   Genes: WP_046966239.1 or WP_046966499.1 or WP_046966606.1 or WP_046968735.1 or WP_046969217.1

30. 3-hydroxyacyl-[acyl-carrier-protein] dehydratase (n-C18:0), EC 4.2.1.61
   (R)-3-Hydroxyoctadecanoyl-[acyl-carrier protein] → H2O + Trans-octadec-2-enoyl-[acyl-carrier protein]  (cytosol)
   Genes: WP_046966960.1 or WP_046968667.1

31. Enoyl-[acyl-carrier-protein] reductase (NADH) (n-C18:0), EC 1.3.1.9
   H+ + NADH + Trans-octadec-2-enoyl-[acyl-carrier protein] → NAD+ + Octadecanoyl-ACP (n-C18:0ACP)  (cytosol)
   Genes: WP_046965801.1 or WP_046968777.1

32. Enoyl-[acyl-carrier-protein] reductase (NADPH) (n-C18:0), EC 1.3.1.10
   H+ + NADPH + Trans-octadec-2-enoyl-[acyl-carrier protein] → NADP+ + Octadecanoyl-ACP (n-C18:0ACP)  (cytosol)
   Genes: WP_046968777.1

33. Acyl-[acyl-carrier-protein] synthetase (n-C14:0), EC 6.2.1.20
   Acyl carrier protein + ATP + Tetradecanoate (n-C14:0) → AMP + Myristoyl-ACP (n-C14:0ACP) + Diphosphate  (cytosol)
   Genes: WP_046966940.1

34. Fatty-acyl-ACP hydrolase, EC 3.1.2.14
   H2O + Myristoyl-ACP (n-C14:0ACP) → Acyl carrier protein + H+ + Tetradecanoate (n-C14:0)  (cytosol)
   Genes: WP_046968236.1

35. Acyl-[acyl-carrier-protein] synthetase  (n-C14:1), EC 6.2.1.20
   Acyl carrier protein + ATP + Tetradecenoate (n-C14:1) → AMP + Diphosphate + Cis-tetradec-7-enoyl-[acyl-carrier protein] (n-C14:1)  (cytosol)
   Genes: WP_046966940.1

36. 3-oxoacyl-[acyl-carrier-protein] synthase (n-C16:1), EC 2.3.1.41
   H+ + Malonyl-[acyl-carrier protein] + Cis-tetradec-7-enoyl-[acyl-carrier protein] (n-C14:1) → 3-oxo-cis-palm-9-eoyl-[acyl-carrier protein] + Acyl carrier protein + CO2  (cytosol)
   Genes: WP_046966280.1 or WP_046966296.1 or WP_046966967.1 or WP_046968737.1 or WP_046969290.1

37. 3-oxoacyl-[acyl-carrier-protein] reductase (n-C16:1), EC 1.1.1.100
   3-oxo-cis-palm-9-eoyl-[acyl-carrier protein] + H+ + NADPH → (R)-3-hydroxy-cis-palm-9-eoyl-[acyl-carrier protein] + NADP+  (cytosol)
   Genes: WP_046966239.1 or WP_046966499.1 or WP_046966606.1 or WP_046968735.1 or WP_046969217.1

38. 3-hydroxyacyl-[acyl-carrier-protein] dehydratase (n-C16:1), EC 4.2.1.61
   (R)-3-hydroxy-cis-palm-9-eoyl-[acyl-carrier protein] → H2O + Trans-3-cis-9-palmitoleoyl-[acyl-carrier protein]  (cytosol)
   Genes: WP_046966960.1 or WP_046968667.1

39. Enoyl-[acyl-carrier-protein] reductase (NADH) (n-C16:1), EC 1.3.1.9
   H+ + NADH + Trans-3-cis-9-palmitoleoyl-[acyl-carrier protein] → Cis-hexadec-9-enoyl-[acyl-carrier protein] (n-C16:1) + NAD+  (cytosol)
   Genes: WP_046965801.1 or WP_046968777.1

40. 3-oxoacyl-[acyl-carrier-protein] synthase (n-C18:1), EC 2.3.1.179
   H+ + Cis-hexadec-9-enoyl-[acyl-carrier protein] (n-C16:1) + Malonyl-[acyl-carrier protein] → 3-oxo-cis-vacc-11-enoyl-[acyl-carrier protein] + Acyl carrier protein + CO2  (cytosol)
   Genes: WP_046966280.1 or WP_046966296.1 or WP_046966967.1 or WP_046968733.1 or WP_046968737.1 or WP_046969290.1

41. 3-oxoacyl-[acyl-carrier-protein] reductase (n-C18:1), EC 1.1.1.100
   3-oxo-cis-vacc-11-enoyl-[acyl-carrier protein] + H+ + NADPH → (R)-3-hydroxy-cis-vacc-11-enoyl-[acyl-carrier protein] + NADP+  (cytosol)
   Genes: WP_046966239.1 or WP_046966499.1 or WP_046966606.1 or WP_046968735.1 or WP_046969217.1

42. 3-hydroxyacyl-[acyl-carrier-protein] dehydratase (n-C18:1), EC 4.2.1.61
   (R)-3-hydroxy-cis-vacc-11-enoyl-[acyl-carrier protein] → H2O + Trans-3-cis-11-vacceoyl-[acyl-carrier protein]  (cytosol)
   Genes: WP_046966960.1 or WP_046968667.1

43. Enoyl-[acyl-carrier-protein] reductase (NADH) (n-C18:1), EC 1.3.1.9
   H+ + NADH + Trans-3-cis-11-vacceoyl-[acyl-carrier protein] → NAD+ + Cis-octadec-11-enoyl-[acyl-carrier protein] (n-C18:1)  (cytosol)
   Genes: WP_046965801.1 or WP_046968777.1

44. Enoyl-[acyl-carrier-protein] reductase (NADPH) (n-C18:1), EC 1.3.1.10
   H+ + NADPH + Trans-3-cis-11-vacceoyl-[acyl-carrier protein] → NADP+ + Cis-octadec-11-enoyl-[acyl-carrier protein] (n-C18:1)  (cytosol)
   Genes: WP_046968777.1

45. Acyl-[acyl-carrier-protein] synthetase  (n-C16:0), EC 6.2.1.20
   Acyl carrier protein + ATP + Hexadecanoate (n-C16:0) → AMP + Palmitoyl-ACP (n-C16:0ACP) + Diphosphate  (cytosol)
   Genes: WP_046966940.1

46. Fatty-acyl-ACP hydrolase, EC 3.1.2.14
   H2O + Palmitoyl-ACP (n-C16:0ACP) → Acyl carrier protein + H+ + Hexadecanoate (n-C16:0)  (cytosol)
   Genes: WP_046968236.1

47. Acyl-[acyl-carrier-protein] synthetase  (n-C16:1)
   Acyl carrier protein + ATP + Hexadecenoate (n-C16:1) → AMP + Cis-hexadec-9-enoyl-[acyl-carrier protein] (n-C16:1) + Diphosphate  (cytosol)
   Genes: WP_046966940.1

48. Fatty-acyl-ACP hydrolase, EC 3.1.2.14
   H2O + Cis-hexadec-9-enoyl-[acyl-carrier protein] (n-C16:1) → Acyl carrier protein + H+ + Hexadecenoate (n-C16:1)  (cytosol)
   Genes: WP_046968236.1

49. Acyl-[acyl-carrier-protein] synthetase  (n-C18:1)
   Acyl carrier protein + ATP + Octadecenoate (n-C18:1) → AMP + Cis-octadec-11-enoyl-[acyl-carrier protein] (n-C18:1) + Diphosphate  (cytosol)
   Genes: WP_046966940.1

50. Acyl-[acyl-carrier-protein] synthetase  (n-C18:0), EC 6.2.1.20
   Acyl carrier protein + ATP + Octadecanoate (n-C18:0) → AMP + Octadecanoyl-ACP (n-C18:0ACP) + Diphosphate  (cytosol)
   Genes: WP_046966940.1

51. Acyl-[acyl-carrier-protein] synthetase  (n-C12:0), EC 6.2.1.
   Acyl carrier protein + ATP + Dodecanoate (n-C12:0) → AMP + Dodecanoyl-ACP (n-C12:0ACP) + Diphosphate  (cytosol)
   Genes: WP_046966940.1

52. Fatty-acyl-ACP hydrolase, EC 3.1.2.21
   Dodecanoyl-ACP (n-C12:0ACP) + H2O → Acyl carrier protein + Dodecanoate (n-C12:0) + H+  (cytosol)
   Genes: WP_046968236.1

53. Acyl-[acyl-carrier-protein] synthetase  (n-C10:0), EC 6.2.1.20
   Acyl carrier protein + ATP + Decanoate (n-C10:0) → AMP + Decanoyl-ACP (n-C10:0ACP) + Diphosphate  (cytosol)
   Genes: WP_046966940.1

54. Fatty-acyl-ACP hydrolase, EC 3.1.2.21
   Decanoyl-ACP (n-C10:0ACP) + H2O → Acyl carrier protein + Decanoate (n-C10:0) + H+  (cytosol)
   Genes: WP_046968236.1

55. Acyl-[acyl-carrier-protein] synthetase  (n-C8:0), EC 6.2.1.
   Acyl carrier protein + ATP + Octanoate (n-C8:0) → AMP + Octanoyl-ACP (n-C8:0ACP) + Diphosphate  (cytosol)
   Genes: WP_046966940.1

56. Fatty-acyl-ACP hydrolase, EC 3.1.2.21
   H2O + Octanoyl-ACP (n-C8:0ACP) → Acyl carrier protein + H+ + Octanoate (n-C8:0)  (cytosol)
   Genes: WP_046968236.1

57. Enoyl-[acyl-carrier-protein] reductase (NADPH) (n-C16:1), EC 1.3.1.10
   H+ + NADPH + Trans-3-cis-9-palmitoleoyl-[acyl-carrier protein] → Cis-hexadec-9-enoyl-[acyl-carrier protein] (n-C16:1) + NADP+  (cytosol)
   Genes: WP_046968777.1

58. Fatty-acyl-ACP hydrolase, EC 3.1.2.14
   H2O + Cis-tetradec-7-enoyl-[acyl-carrier protein] (n-C14:1) → Acyl carrier protein + H+ + Tetradecenoate (n-C14:1)  (cytosol)
   Genes: WP_046968236.1

59. Enoyl-[acyl-carrier-protein] reductase (NADPH) (n-C16:0), EC 1.3.1.10
   H+ + NADPH + Trans-Hexadec-2-enoyl-[acyl-carrier protein] → NADP+ + Palmitoyl-ACP (n-C16:0ACP)  (cytosol)
   Genes: WP_046968777.1

60. Enoyl-[acyl-carrier-protein] reductase (NADPH) (n-C14:0), EC 2.3.1.86
   H+ + NADPH + Trans-Tetradec-2-enoyl-[acyl-carrier protein] → Myristoyl-ACP (n-C14:0ACP) + NADP+  (cytosol)
   Genes: WP_046968777.1

61. Enoyl-[acyl-carrier-protein] reductase (NADPH) (n-C12:0), EC 2.3.1.86
   H+ + NADPH + Trans-Dodec-2-enoyl-[acyl-carrier protein] → Dodecanoyl-ACP (n-C12:0ACP) + NADP+  (cytosol)
   Genes: WP_046968777.1

62. Enoyl-[acyl-carrier-protein] reductase (NADPH) (n-C10:0), EC 2.3.1.86
   H+ + NADPH + Trans-Dec-2-enoyl-[acyl-carrier protein] → Decanoyl-ACP (n-C10:0ACP) + NADP+  (cytosol)
   Genes: WP_046968777.1

63. Trans-2-decenoyl-ACP isomerase
   Trans-Dec-2-enoyl-[acyl-carrier protein] ⇌ Cis-dec-3-enoyl-[acyl-carrier protein] (n-C10:1)  (cytosol)
   Genes: WP_046968667.1

64. 3-oxoacyl-[acyl-carrier-protein] synthase (n-C12:1), EC 2.3.1.41
   Cis-dec-3-enoyl-[acyl-carrier protein] (n-C10:1) + H+ + Malonyl-[acyl-carrier protein] → 3-oxo-cis-dodec-5-enoyl-[acyl-carrier protein] + Acyl carrier protein + CO2  (cytosol)
   Genes: WP_046966280.1 or WP_046966296.1 or WP_046966967.1 or WP_046968737.1 or WP_046969290.1

65. 3-oxoacyl-[acyl-carrier-protein] reductase (n-C12:1), EC 1.1.1.100
   3-oxo-cis-dodec-5-enoyl-[acyl-carrier protein] + H+ + NADPH → (R)-3-hydroxy-cis-dodec-5-enoyl-[acyl-carrier protein] + NADP+  (cytosol)
   Genes: WP_046966239.1 or WP_046966499.1 or WP_046966606.1 or WP_046968735.1 or WP_046969217.1

66. 3-hydroxyacyl-[acyl-carrier-protein] dehydratase (n-C12:1), EC 4.2.1.61
   (R)-3-hydroxy-cis-dodec-5-enoyl-[acyl-carrier protein] → H2O + Trans-3-cis-5-dodecenoyl-[acyl-carrier protein]  (cytosol)
   Genes: WP_046966960.1 or WP_046968667.1

67. Enoyl-[acyl-carrier-protein] reductase (NADH) (n-C12:1), EC 1.3.1.9
   H+ + NADH + Trans-3-cis-5-dodecenoyl-[acyl-carrier protein] → Cis-dodec-5-enoyl-[acyl-carrier protein] (n-C12:1) + NAD+  (cytosol)
   Genes: WP_046965801.1 or WP_046968777.1

68. 3-oxoacyl-[acyl-carrier-protein] synthase (n-C14:1), EC 2.3.1.41
   Cis-dodec-5-enoyl-[acyl-carrier protein] (n-C12:1) + H+ + Malonyl-[acyl-carrier protein] → 3-oxo-cis-myristol-7-eoyl-[acyl-carrier protein] + Acyl carrier protein + CO2  (cytosol)
   Genes: WP_046966280.1 or WP_046966296.1 or WP_046966967.1 or WP_046968737.1 or WP_046969290.1

69. 3-oxoacyl-[acyl-carrier-protein] reductase (n-C14:1), EC 1.1.1.100
   3-oxo-cis-myristol-7-eoyl-[acyl-carrier protein] + H+ + NADPH → (R)-3-hydroxy-cis-myristol-7-eoyl-[acyl-carrier protein] + NADP+  (cytosol)
   Genes: WP_046966239.1 or WP_046966499.1 or WP_046966606.1 or WP_046968735.1 or WP_046969217.1

70. 3-hydroxyacyl-[acyl-carrier-protein] dehydratase (n-C14:1), EC 4.2.1.61
   (R)-3-hydroxy-cis-myristol-7-eoyl-[acyl-carrier protein] → H2O + Trans-3-cis-7-myristoleoyl-[acyl-carrier protein]  (cytosol)
   Genes: WP_046966960.1 or WP_046968667.1

71. Enoyl-[acyl-carrier-protein] reductase (NADH) (n-C14:1), EC 1.3.1.9
   H+ + NADH + Trans-3-cis-7-myristoleoyl-[acyl-carrier protein] → NAD+ + Cis-tetradec-7-enoyl-[acyl-carrier protein] (n-C14:1)  (cytosol)
   Genes: WP_046965801.1 or WP_046968777.1

72. Enoyl-[acyl-carrier-protein] reductase (NADPH) (n-C14:1), EC 1.3.1.10
   H+ + NADPH + Trans-3-cis-7-myristoleoyl-[acyl-carrier protein] → NADP+ + Cis-tetradec-7-enoyl-[acyl-carrier protein] (n-C14:1)  (cytosol)
   Genes: WP_046968777.1

73. Enoyl-[acyl-carrier-protein] reductase (NADPH) (n-C12:1), EC 1.3.1.10
   H+ + NADPH + Trans-3-cis-5-dodecenoyl-[acyl-carrier protein] → Cis-dodec-5-enoyl-[acyl-carrier protein] (n-C12:1) + NADP+  (cytosol)
   Genes: WP_046968777.1

74. Enoyl-[acyl-carrier-protein] reductase (NADPH) (n-C8:0), EC 2.3.1.86
   H+ + NADPH + Trans-Oct-2-enoyl-[acyl-carrier protein] → NADP+ + Octanoyl-ACP (n-C8:0ACP)  (cytosol)
   Genes: WP_046968777.1

75. Enoyl-[acyl-carrier-protein] reductase (NADPH) (n-C6:0), EC 2.3.1.86
   H+ + NADPH + Trans-Hex-2-enoyl-[acyl-carrier protein] → Hexanoyl-ACP (n-C6:0ACP) + NADP+  (cytosol)
   Genes: WP_046968777.1

76. Enoyl-[acyl-carrier-protein] reductase (NADPH) (n-C4:0), EC 2.3.1.86
   But-2-enoyl-[acyl-carrier protein] + H+ + NADPH → Butyryl-ACP (n-C4:0ACP) + NADP+  (cytosol)
   Genes: WP_046968777.1

77. D-alanine-D-alanine ligase (reversible), EC 6.3.2.4
   2 D-Alanine + ATP ⇌ ADP + D-Alanyl-D-alanine + H+ + Phosphate  (cytosol)
   Genes: WP_046968256.1

78. UDP-N-acetylmuramoyl-L-alanyl-D-glutamyl-meso-2,6-diaminopimeloyl-D-alanyl-D-alanine synthetase, EC 6.3.2.10
   D-Alanyl-D-alanine + ATP + UDP-N-acetylmuramoyl-L-alanyl-D-gamma-glutamyl-meso-2,6-diaminopimelate → ADP + H+ + Phosphate + UDP-N-acetylmuramoyl-L-alanyl-D-glutamyl-meso-2,6-diaminopimeloyl-D-alanyl-D-alanine  (cytosol)
   Genes: WP_046968251.1

79. Phospho-N-acetylmuramoyl-pentapeptide-transferase (meso-2,6-diaminopimelate), EC 2.7.8.13
   Undecaprenyl phosphate + UDP-N-acetylmuramoyl-L-alanyl-D-glutamyl-meso-2,6-diaminopimeloyl-D-alanyl-D-alanine → Undecaprenyl-diphospho-N-acetylmuramoyl-L-alanyl-D-glutamyl-meso-2,6-diaminopimeloyl-D-alanyl-D-alanine + UMP  (cytosol)
   Genes: WP_046968252.1

80. UDP-N-acetylglucosamine-N-acetylmuramyl-(pentapeptide)pyrophosphoryl-undecaprenol N-acetylglucosamine transferase, EC 2.4.1.227
   UDP-N-acetyl-D-glucosamine + Undecaprenyl-diphospho-N-acetylmuramoyl-L-alanyl-D-glutamyl-meso-2,6-diaminopimeloyl-D-alanyl-D-alanine → H+ + Undecaprenyl-diphospho-N-acetylmuramoyl-(N-acetylglucosamine)-L-ala-D-glu-meso-2,6-diaminopimeloyl-D-ala-D-ala + UDP  (cytosol)
   Genes: WP_046967348.1 or WP_046968254.1

81. Fatty-acid-CoA ligase (decanoate transport via vectoral Co-A coupling)
   ATP [cytosol] + CoA [cytosol] + Decanoate (n-C10:0) [periplasm] + H+ [periplasm] → AMP [cytosol] + Decanoyl-CoA (n-C10:0CoA) [cytosol] + H+ [cytosol] + Diphosphate [cytosol]
   Genes: WP_046966093.1 or WP_046968333.1

82. Fatty-acid-CoA thioesterase (decanoate), EC 3.1.2.2
   Decanoyl-CoA (n-C10:0CoA) + H2O → CoA + Decanoate (n-C10:0) + H+  (cytosol)
   Genes: WP_046969145.1

83. Fatty-acid-CoA ligase (dodecanoate transport via vectoral Co-A coupling)
   ATP [cytosol] + CoA [cytosol] + Dodecanoate (n-C12:0) [periplasm] + H+ [periplasm] → AMP [cytosol] + Dodecanoyl-CoA (n-C12:0CoA) [cytosol] + H+ [cytosol] + Diphosphate [cytosol]
   Genes: WP_046966093.1 or WP_046968333.1

84. Fatty-acid-CoA thioesterase (dodecanoate), EC 3.1.2.2
   Dodecanoyl-CoA (n-C12:0CoA) + H2O → CoA + Dodecanoate (n-C12:0) + H+  (cytosol)
   Genes: WP_046969145.1

85. Fatty-acid-CoA ligase (tetradecanoate transport via vectoral Co-A coupling)
   ATP [cytosol] + CoA [cytosol] + H+ [periplasm] + Tetradecanoate (n-C14:0) [periplasm] → AMP [cytosol] + H+ [cytosol] + Diphosphate [cytosol] + Tetradecanoyl-CoA (n-C14:0CoA) [cytosol]
   Genes: WP_046966093.1 or WP_046968333.1

86. Fatty-acid-CoA thioesterase (tetradecanoate), EC 3.1.2.2
   H2O + Tetradecanoyl-CoA (n-C14:0CoA) → CoA + H+ + Tetradecanoate (n-C14:0)  (cytosol)
   Genes: WP_046968327.1 or WP_046969145.1

87. Fatty-acid-CoA ligase (tetradecenoate transport via vectoral Co-A coupling)
   ATP [cytosol] + CoA [cytosol] + H+ [periplasm] + Tetradecenoate (n-C14:1) [periplasm] → AMP [cytosol] + H+ [cytosol] + Diphosphate [cytosol] + Tetradecenoyl-CoA (n-C14:1CoA) [cytosol]
   Genes: WP_046966093.1 or WP_046968333.1

88. Fatty-acid-CoA thioesterase (tetradecenoate)
   H2O + Tetradecenoyl-CoA (n-C14:1CoA) → CoA + H+ + Tetradecenoate (n-C14:1)  (cytosol)
   Genes: WP_046969145.1

89. Fatty-acid-CoA ligase (hexadecanoate transport via vectoral Co-A coupling)
   ATP [cytosol] + CoA [cytosol] + H+ [periplasm] + Hexadecanoate (n-C16:0) [periplasm] → AMP [cytosol] + H+ [cytosol] + Palmitoyl-CoA (n-C16:0CoA) [cytosol] + Diphosphate [cytosol]
   Genes: WP_046966093.1 or WP_046968333.1

90. Fatty-acid-CoA thioesterase (hexadecanoate), EC 3.1.2.22
   H2O + Palmitoyl-CoA (n-C16:0CoA) → CoA + H+ + Hexadecanoate (n-C16:0)  (cytosol)
   Genes: WP_046968327.1 or WP_046969145.1

91. Fatty-acid-CoA ligase (hexadecenoate transport via vectoral Co-A coupling)
   ATP [cytosol] + CoA [cytosol] + H+ [periplasm] + Hexadecenoate (n-C16:1) [periplasm] → AMP [cytosol] + H+ [cytosol] + Hexadecenoyl-CoA (n-C16:1CoA) [cytosol] + Diphosphate [cytosol]
   Genes: WP_046966093.1 or WP_046968333.1

92. Fatty-acid-CoA thioesterase (hexadecenoate)
   H2O + Hexadecenoyl-CoA (n-C16:1CoA) → CoA + H+ + Hexadecenoate (n-C16:1)  (cytosol)
   Genes: WP_046968327.1 or WP_046969145.1

93. Fatty-acid-CoA ligase (octadecanoate transport via vectoral Co-A coupling)
   ATP [cytosol] + CoA [cytosol] + H+ [periplasm] + Octadecanoate (n-C18:0) [periplasm] → AMP [cytosol] + H+ [cytosol] + Diphosphate [cytosol] + Stearoyl-CoA (n-C18:0CoA) [cytosol]
   Genes: WP_046966093.1 or WP_046968333.1

94. Fatty-acid-CoA thioesterase (octadecanoate), EC 3.1.2.2
   H2O + Stearoyl-CoA (n-C18:0CoA) → CoA + H+ + Octadecanoate (n-C18:0)  (cytosol)
   Genes: WP_046969145.1

95. Fatty-acid-CoA ligase (octadecenoate transport via vectoral Co-A coupling)
   ATP [cytosol] + CoA [cytosol] + H+ [periplasm] + Octadecenoate (n-C18:1) [periplasm] → AMP [cytosol] + H+ [cytosol] + Octadecenoyl-CoA (n-C18:1CoA) [cytosol] + Diphosphate [cytosol]
   Genes: WP_046966093.1 or WP_046968333.1

96. Fatty-acid-CoA thioesterase (octadecenoate)
   H2O + Octadecenoyl-CoA (n-C18:1CoA) → CoA + H+ + Octadecenoate (n-C18:1)  (cytosol)
   Genes: WP_046969145.1

97. Fatty-acid-CoA ligase (hexanoate transport via vectoral Co-A coupling)
   ATP [cytosol] + CoA [cytosol] + H+ [periplasm] + Hexanoate (n-C6:0) [periplasm] → AMP [cytosol] + H+ [cytosol] + Hexanoyl-CoA (n-C6:0CoA) [cytosol] + Diphosphate [cytosol]
   Genes: WP_046966093.1 or WP_046968333.1

98. Fatty-acid-CoA thioesterase (hexanoate)
   H2O + Hexanoyl-CoA (n-C6:0CoA) → CoA + H+ + Hexanoate (n-C6:0)  (cytosol)
   Genes: WP_046969145.1

99. Fatty-acid-CoA ligase (octanoate transport via vectoral Co-A coupling)
   ATP [cytosol] + CoA [cytosol] + H+ [periplasm] + Octanoate (n-C8:0) [periplasm] → AMP [cytosol] + H+ [cytosol] + Octanoyl-CoA (n-C8:0CoA) [cytosol] + Diphosphate [cytosol]
   Genes: WP_046966093.1 or WP_046968333.1

100. Fatty-acid-CoA thioesterase (octanoate)
   H2O + Octanoyl-CoA (n-C8:0CoA) → CoA + H+ + Octanoate (n-C8:0)  (cytosol)
   Genes: WP_046969145.1

101. Glucosamine-1-phosphate N-acetyltransferase, EC 2.3.1.157
   Acetyl-CoA + D-Glucosamine 1-phosphate → N-Acetyl-D-glucosamine 1-phosphate + CoA + H+  (cytosol)
   Genes: WP_046965999.1 or WP_046966958.1

102. UDP-N-acetylglucosamine diphosphorylase, EC 2.7.7.23
   N-Acetyl-D-glucosamine 1-phosphate + H+ + UTP → Diphosphate + UDP-N-acetyl-D-glucosamine  (cytosol)
   Genes: WP_046965999.1 or WP_046966958.1

103. UDP-N-acetylglucosamine 1-carboxyvinyltransferase, EC 2.5.1.7
   Phosphoenolpyruvate + UDP-N-acetyl-D-glucosamine → Phosphate + UDP-N-acetyl-3-O-(1-carboxyvinyl)-D-glucosamine  (cytosol)
   Genes: WP_046966996.1

104. UDP-N-acetylenolpyruvoylglucosamine reductase, EC 1.3.1.98
   H+ + NADPH + UDP-N-acetyl-3-O-(1-carboxyvinyl)-D-glucosamine → NADP+ + UDP-N-acetylmuramate  (cytosol)

105. UDP-N-acetylmuramoyl-L-alanine synthetase, EC 6.3.2.8
   L-Alanine + ATP + UDP-N-acetylmuramate → ADP + H+ + Phosphate + UDP-N-acetylmuramoyl-L-alanine  (cytosol)
   Genes: WP_046968255.1

106. UDP-N-acetylmuramoyl-L-alanyl-D-glutamate synthetase, EC 6.3.2.9
   ATP + D-Glutamate + UDP-N-acetylmuramoyl-L-alanine → ADP + H+ + Phosphate + UDP-N-acetylmuramoyl-L-alanyl-D-glutamate  (cytosol)
   Genes: WP_046969447.1

107. UDP-N-acetylmuramoyl-L-alanyl-D-glutamyl-meso-2,6-diaminopimelate synthetase, EC 6.3.2.13
   Meso-2,6-Diaminoheptanedioate + ATP + UDP-N-acetylmuramoyl-L-alanyl-D-glutamate → ADP + H+ + Phosphate + UDP-N-acetylmuramoyl-L-alanyl-D-gamma-glutamyl-meso-2,6-diaminopimelate  (cytosol)
   Genes: WP_046968250.1

108. UTP-glucose-1-phosphate uridylyltransferase (irreversible), EC 2.7.7.9
   D-Glucose 1-phosphate + H+ + UTP → Diphosphate + UDPglucose  (cytosol)
   Genes: WP_046966714.1

109. UDPglucose 6-dehydrogenase, EC 1.1.1.22
   H2O + 2 NAD+ + UDPglucose → 3 H+ + 2 NADH + UDP-D-glucuronate  (cytosol)
   Genes: WP_046966784.1

110. Glutamine-fructose-6-phosphate transaminase, EC 2.6.1.16
   D-Fructose 6-phosphate + L-Glutamine → D-Glucosamine 6-phosphate + L-Glutamate  (cytosol)
   Genes: WP_046968542.1 or WP_046969564.1

111. Phosphoglucosamine mutase, EC 5.4.2.10
   D-Glucosamine 1-phosphate ⇌ D-Glucosamine 6-phosphate  (cytosol)
   Genes: WP_046969239.1 or WP_075019292.1

112. Glutamate racemase, EC 5.1.1.3
   D-Glutamate ⇌ L-Glutamate  (cytosol)

113. Myo-inositol 1-phosphatase, EC 3.1.3.25
   H2O + 1D-myo-Inositol 1-phosphate → Myo-Inositol + Phosphate  (cytosol)
   Genes: WP_046966988.1 or WP_046968947.1

114. DTDP-4-dehydrorhamnose reductase, EC 1.1.1.133
   DTDP-4-dehydro-6-deoxy-L-mannose + H+ + NADPH → DTDP-L-rhamnose + NADP+  (cytosol)
   Genes: WP_046968540.1

115. Undecaprenyl-diphosphatase
   H2O + Undecaprenyl diphosphate → H+ + Phosphate + Undecaprenyl phosphate  (cytosol)
   Genes: WP_046965761.1

116. Undecaprenyl-diphosphatase (periplasm)
   H2O + Undecaprenyl diphosphate → H+ + Phosphate + Undecaprenyl phosphate  (extracellular space)
   Genes: WP_046965761.1

117. GDP-mannose phyrophosphatase, EC 3.6.1.21
   GDP-D-mannose + H2O → GMP + 2 H+ + D-Mannose 1-phosphate  (cytosol)

118. Mannose-1-phosphate guanylyltransferase (GDP), EC 2.7.7.22
   GDP + H+ + D-Mannose 1-phosphate → GDP-D-mannose + Phosphate  (cytosol)
   Genes: WP_046965999.1 or WP_046968530.1

Subsystem: Cell Envelope Biosynthesis